# Carbon fixation pathways in prokaryotes - Qipengyuania rhodophyticola
KEGG pathway qip00720
Organism: Qipengyuania rhodophyticola (Prokaryotes > Bacteria > Alphaproteobacteria > Qipengyuania)
Projected from a reference pathway through KEGG orthologs, so not all of it need apply to this organism.
Only part of this genome's gene assignments is listed here.
Class: Metabolism > Energy metabolism

Carbon fixation is an important pathway for autotrophs living in various environments. Plants and cyanobacteria fix CO2 as organic compounds using solar energy mainly by the reductive pentose phosphate cycle (also called Calvin cycle, Calvin-Benson cycle, or Calvin-Benson-Bassham cycle). There are, at least, five additional carbon fixation pathways known to exist in autotrophic bacteria and archaea, which differ in reducing compounds, energy source, and oxygen sensitivity of enzymes. (i) The reductive citric acid cycle (Arnon-Buchanan cycle) is found in microaerophiles and anaerobes, such as green sulfur bacteria. In one complete turn of this cycle, four molecules of CO2 are fixed by the enzymes that are sensitive to oxygen, resulting in the production of one molecule of oxaloacetate, which is itself an intermediate of the cycle. (ii) The reductive acetyl-CoA pathway (Wood-Ljungdahl pathway) is found in strictly anaerobic bacteria and archaea (Proteobacteria, Planctomycetes, Spirochaetes, and Euryarchaeota), some of which are methane-forming. A bifunctional enzyme, carbon monoxide dehydrogenase/acetyl-CoA synthase, catalyzes the reactions from CO2 to CO and from CO2 to a methyl group, and then to generate acetyl-CoA. (iii) The 3-hydroxypropionate bicycle is found in some green non-sulphur bacteria of the family Chloroflexaceae. In one complete turn of this bicycle, three molecules of bicarbonate are converted into one molecule of pyruvate. In addition, this bicycle provides the secondary benefit of useful intermediates for biosynthesis: acetyl-CoA, glyoxylate, and succinyl-CoA. (iv) The hydroxypropionate-hydroxybutyrate cycle is found in aerobic Crenarchaeota, Acidianus, Metallosphaera, and Sulfolobales. Some of the intermediates and the carboxylation reactions are the same as in the 3-hydroxypropionate bicycle. One complete turn of this cycle generates two molecules of acetyl-CoA, one of which is reutilized in the the cycle and the other is removed for cell material biosynthesis. (v) The dicarboxylate-hydroxybutyrate cycle was named after its intermediates: succinate (a kind of dicarboxylate) and hydroxybutyrate. This cycle has been found only in Ignicoccus hospitals, a strictly anaerobic hyperthermophilic archaea. Recent genome study suggests that this cycle may exist in Desulfurococcales (to which Ignicoccus belongs) and Thermoproteales (a taxon close to the origin of archaea). The first half of the cycle, from acetyl-CoA to succinate-CoA, corresponds to the reductive citric acid cycle and the latter half of the cycle, from succinate-CoA to two molecules of acetyl-CoA, corresponds to the hydroxypropionate-hydroxybutyrate cycle.

## Reactions
- Acetyl-CoA => Malonyl-CoA. ATP + Acetyl-CoA + HCO3- <=> ADP + Orthophosphate + Malonyl-CoA (R00742, EC 6.4.1.2). Catalysed by acetyl-CoA carboxylase, biotin carboxylase subunit: accC (ACFCXQ_08770).
- (R)-Methylmalonyl-CoA <=> Succinyl-CoA (R00833, EC 5.4.99.2). Catalysed by methylmalonyl-CoA mutase: scpA (ACFCXQ_09455).
- Succinate => Succinyl-CoA. ATP + Succinate + CoA <=> ADP + Orthophosphate + Succinyl-CoA (R00405, EC 6.2.1.5). Catalysed by succinyl-CoA synthetase alpha subunit: sucD (ACFCXQ_12230); succinyl-CoA synthetase beta subunit: sucC (ACFCXQ_02800).
- Acetate => Acetyl-CoA. ATP + Acetate + CoA <=> AMP + Diphosphate + Acetyl-CoA (R00235, EC 6.2.1.1). Catalysed by acetyl-CoA synthetase: acs (ACFCXQ_02015).
